Chorismate biosynthesis in Aspergillus cristatus

Class: Metabolic intermediate biosynthesis. Proteins placed by automatic annotation (unreviewed entries).

Sub-pathway: chorismate from D-erythrose 4-phosphate and phosphoenolpyruvate
Step 1 of 7: 3-deoxy-7-phosphoheptulonate synthase (EC 2.5.1.54). Genes: SI65_00925 (A0A1E3BSJ0)
  D-erythrose 4-phosphate + phosphoenolpyruvate + H2O = 7-phospho-2-dehydro-3-deoxy-D-arabino-heptonate + phosphate [RHEA:14717]
Step 6 of 7: 3-phosphoshikimate 1-carboxyvinyltransferase (EC 2.5.1.19); 3-dehydroquinate synthase (EC 4.2.3.4); 3-dehydroquinate dehydratase (EC 4.2.1.10); shikimate dehydrogenase (NADP(+)) (EC 1.1.1.25); shikimate kinase (EC 2.7.1.71). Genes: SI65_05216 (A0A1E3BCD6)
  3-phosphoshikimate + phosphoenolpyruvate = 5-O-(1-carboxyvinyl)-3-phosphoshikimate + phosphate [RHEA:21256]
  7-phospho-2-dehydro-3-deoxy-D-arabino-heptonate = 3-dehydroquinate + phosphate [RHEA:21968]
  3-dehydroquinate = 3-dehydroshikimate + H2O [RHEA:21096]
  shikimate + NADP(+) = 3-dehydroshikimate + NADPH + H(+) [RHEA:17737]
  shikimate + ATP = 3-phosphoshikimate + ADP + H(+) [RHEA:13121]
Step 7 of 7: chorismate synthase (EC 4.2.3.5). Genes: SI65_01093 (A0A1E3BR96)
  5-O-(1-carboxyvinyl)-3-phosphoshikimate = chorismate + phosphate [RHEA:21020]
